One subsystem of EMBL GEMs Brevibacillus laterosporus LMG 15441, a genome-scale metabolic model of Brevibacillus laterosporus LMG 15441: 10 reactions and 5 genes.
The model file names no subsystems; reactions are grouped by the subsystem or pathway that their identifiers have in BiGG, VMH, KEGG or MetaCyc, so a group may be only a fragment of its pathway.

reaction | equation | compartment | EC | gene rule | PMID
L-alanine dehydrogenase | L-Alanine + H2O + NAD+ -> H+ + NADH + Ammonium + Pyruvate | cytosol | 1.4.1.1 | WP_003335070.1 | -
Citramalate synthase | Acetyl-CoA + H2O + Pyruvate -> CoA + H+ + Citramalate | cytosol | - | WP_003334738.1 | -
Citramalate dehydratase | Citramalate <-> H2O + Citraconate | cytosol | - | - | -
3-methylmalate hydratase | H2O + Citraconate <-> D-erythro-3-Methylmalate | cytosol | 4.2.1.35 | - | -
3-methylmalate dehydrogenase | NAD+ + D-erythro-3-Methylmalate -> H+ + NADH + 2-methyl-3-oxosuccinate | cytosol | 1.1.1 | WP_003335029.1 | -
2-methyl-3-oxosuccinate decarboxylation | H+ + 2-methyl-3-oxosuccinate -> 2-Oxobutanoate + CO2 | cytosol | 4.1.1.3 | none (spontaneous) | -
Glutamate synthase (Ferredoxin) | 2-Oxoglutarate + L-Glutamine + 2 H+ + Ferredoxin (reduced form 4:2) -> 2 L-Glutamate + Ferredoxin (oxidized form 4:2) | cytosol | - | WP_003335411.1 | -
Ornithine transacetylase | N2-Acetyl-L-ornithine + L-Glutamate <-> N-Acetyl-L-glutamate + Ornithine | cytosol | 2.3.1.35 | WP_003334735.1 | -
Pyridoxal-5-phosphate synthase | Glyceraldehyde 3-phosphate + L-Glutamine + Alpha-D-Ribose 5-phosphate -> L-Glutamate + H+ + 3 H2O + Phosphate + Pyridoxal 5'-phosphate | cytosol | - | - | -
Phosphoserine:homoserine phosphotransferase | L-Homoserine + O-Phospho-L-serine -> O-Phospho-L-homoserine + L-Serine | cytosol | - | - | -

Genes: WP_003335029.1, WP_003335070.1, WP_003334738.1, WP_003335411.1, WP_003334735.1

Subsystem: Amino Acid Metabolism